Organism: Spirodela polyrhiza
Source: MapMan bin assignment (PLAZA 5.0)

Uridine/cytidine kinase (3):
Spipo28G0000800 Spipo20G0004700 Spipo5G0020700

Uracil phosphoribosyltransferase (1):
Spipo22G0040600

MapMan bin: Nucleotide metabolism > pyrimidines > salvage pathway
Identifier: 6.2.2
Parent bin: Nucleotide metabolism > pyrimidines
Child terms with annotated genes: Nucleotide metabolism > pyrimidines > salvage pathway > uridine/cytidine kinase (UCK) (3); Nucleotide metabolism > pyrimidines > salvage pathway > uracil phosphoribosyltransferase (UPP) (1)
